1986146.3 (emmamglass/ProbioticsAndWomensHealth): Glyoxylate and dicarboxylate metabolism
Organism: Desulfobulbus oralis
9 reactions and 20 genes.
The model file names no subsystems; reactions are grouped by the subsystem or pathway that their identifiers have in BiGG, VMH, KEGG or MetaCyc, so a group may be only a fragment of its pathway.
Identifiers like deo:CAY53_02630 are KEGG genes, often of other species, which seem to stand in for this genome's matching genes.

reaction | equation | compartment | EC | gene rule | PMID
rxn16825_c: (2S)-ethylmalonyl-CoA epimerase | Ethylmalonyl-CoA ⇌ (2R)-ethylmalonyl-CoA | cytosol | 5.1.99.1 | deo:CAY53_02630 | -
rxn35247_c: Phosphoglycolate Phosphatase, Glyoxysomal | 2-Phosphoglycolate + H2O → Glycolate + Phosphate | cytosol | 3.1.3.18 | deo:CAY53_03745 or dpr:Despr_0972 or ere:EUBREC_0355 | -
rxn34231_c: (S)-2-Hydroxy-Acid Oxidase | O2 + Glycolate → H2O2 + Glyoxalate | cytosol | 1.1.3.15 | bts:Btus_1991 or deo:CAY53_06355 or deo:CAY53_03015 or kcr:Kcr_1187 or deo:CAY53_06360 or deo:CAY53_03020 or tye:THEYE_A0667 or gpi:GPICK_14900 | -
rxn00682_c: L-Erythro-3-Methylmalyl-Coa Glyoxylate-Lyase (Propanoyl-Coa-Forming) | Glyoxalate + Propionyl-CoA ⇌ L-erythro-3-Methylmalyl-CoA | cytosol | 4.1.3.24 | deo:CAY53_08885 | -
rxn00331_c: (3S)-3-Carboxy-3-Hydroxypropanoyl-Coa Glyoxylate-Lyase (Acetyl-Coa-Forming) | Malyl-CoA ⇌ Acetyl-CoA + Glyoxalate | cytosol | 4.1.3.24 | deo:CAY53_08885 | -
rxn31381_c: CAT | 2 H2O2 → 2 H2O + O2 | cytosol | 1.11.1.21, 1.11.1.6 | rsa:RSal33209_0845 or deo:CAY53_09245 | -
rxn32194_c: Formyltetrahydrofolate Hydrolase | H2O + 10-Formyltetrahydrofolate ⇌ Formate + H+ + Tetrahydrofolate | cytosol | 3.5.1.10 | deo:CAY53_06745 | -
rxn33328_c: Nad+ Oxidoreductase | NAD + Formate → NADH + CO2 | cytosol | 1.17.1.9, 1.2.1.2 | acp:A2cp1_1869 or doa:AXF15_08110 | -
rxn19763_c: Aminomethyltransferase | Glycine + NAD + Tetrahydrofolate ⇌ 5-10-Methylenetetrahydrofolate + NADH + CO2 + NH3 | cytosol | 1.4.4.2, 1.8.1.4, 2.1.2.10 | deo:CAY53_01540 or deo:CAY53_01545 | -

Genes: deo:CAY53_02630, deo:CAY53_03745, dpr:Despr_0972, ere:EUBREC_0355, deo:CAY53_08885, rsa:RSal33209_0845, deo:CAY53_09245, bts:Btus_1991, deo:CAY53_06355, deo:CAY53_03015, kcr:Kcr_1187, deo:CAY53_06360, deo:CAY53_03020, tye:THEYE_A0667, gpi:GPICK_14900, acp:A2cp1_1869, doa:AXF15_08110, deo:CAY53_01540, deo:CAY53_01545, deo:CAY53_06745